Cell wall biosynthesis in Centipeda periodontii DSM 2778
Subsystem of AGORA2 Centipeda periodontii DSM 2778, a genome-scale metabolic model of Centipeda periodontii DSM 2778, version 2.01. It holds 38 reactions and 19 genes.

1. CDP-glycerol polyglycerophosphate glycerophosphotransferase (CDPGLYCGPT)
   N-Acetyl-beta-D-mannosaminyl-1,4-N-acetyl-D- glucosaminyldiphosphoundecaprenol + 45 CDPglycerol <-> 45 CMP + 45 H+ + Prenol-45n teichoic acid  (cytosol)
   Genes: unknown gene and HMPREF9081_RS12835

2. glucosamine-1-phosphate N-acetyltransferase (G1PACT), EC 2.3.1.157
   Acetyl-CoA + D-Glucosamine 1-phosphate -> N-Acetyl-D-glucosamine 1-phosphate + CoA + H+  (cytosol)
   Genes: HMPREF9081_RS06150 and HMPREF9081_RS06150

3. Hexadecanoyl(palmitoyl)-glycerol-3-phosphate O-acyltransferase (HDG3PACT)
   Glycerol 3-phosphate + fa6coa,Iso-C16:0 CoA Isohexadecanoyl-CoA <-> 1-hexadecanoyl-sn-glycerol 3-phosphate + CoA  (cytosol)
   Genes: HMPREF9081_RS07005 and HMPREF9081_RS06400

4. phosphoglucosamine mutase (PGAMT), EC 5.4.2.10
   D-Glucosamine 1-phosphate <-> D-Glucosamine 6-phosphate  (cytosol)
   Genes: HMPREF9081_RS11165

5. Stearoyl-glycerol-3-phosphate O-acyltransferase (SGAT)
   Glycerol 3-phosphate + Stearoyl-CoA (n-C18:0CoA) -> 1-octadecanoyl-sn-glycerol 3-phosphate + CoA  (cytosol)
   Genes: HMPREF9081_RS06400 and HMPREF9081_RS07005

6. Tetradecanoyl-CoA(myristoyl)-glycerol-3-phosphate O-acyltransferase (TDG3PACT)
   Glycerol 3-phosphate + Tetradecanoyl-CoA (n-C14:0CoA) <-> 1-tetradecanoyl-sn-glycerol 3-phosphate + CoA  (cytosol)
   Genes: HMPREF9081_RS06400 and HMPREF9081_RS07005

7. DTDP-4-Dehydrorhamnose 3, 5-Epimerase (TDPDRE), EC 5.1.3.13
   dTDP-4-dehydro-6-deoxy-alpha-D-glucose(2-) -> dTDP-4-dehydro-6-deoxy-L-mannose(2-)  (cytosol)
   Genes: HMPREF9081_RS11870 or HMPREF9081_RS09225

8. myristoyl-lipoteichoic acid synthesis (n=24), linked, unsubstituted (TECA1S140), EC 2.7.8.12
   24 CDPglycerol + Diglucosyl-1,2 dimyristoylglycerol <-> 24 CMP + 24 H+ + Myristoyllipoteichoic acid (n=24), linked, unsubstituted  (cytosol)
   Genes: HMPREF9081_RS12835

9. myristoyl-lipoteichoic acid synthesis (n=24), linked, N-acetylglucosamine substituted (TECA5S140), EC 2.7.8.-
   Myristoyllipoteichoic acid (n=24), linked, unsubstituted + 24 UDP-N-acetyl-alpha-D-glucosamine(2-) <-> 24 H+ + Myristoyllipoteichoic acid (n=24), linked, N-acetyl-D-glucosamine + 24 UDP  (cytosol)
   Genes: HMPREF9081_RS00530 or HMPREF9081_RS00195

10. palmitoyl-lipoteichoic acid synthesis (n=24), linked, unsubstituted (TECA1S160), EC 2.7.8.12
   24 CDPglycerol + Diglucosyl-1,2 dipalmitoylglycerol <-> 24 CMP + 24 H+ + Palmitoyllipoteichoic acid (n=24), linked, unsubstituted  (cytosol)
   Genes: HMPREF9081_RS12835

11. palmitoyl-lipoteichoic acid synthesis (n=24), linked, N-acetylglucosamine substituted (TECA5S160), EC 2.7.8.-
   Palmitoyllipoteichoic acid (n=24), linked, unsubstituted + 24 UDP-N-acetyl-alpha-D-glucosamine(2-) <-> 24 H+ + Palmitoyllipoteichoic acid (n=24), linked, N-acetyl-D-glucosamine + 24 UDP  (cytosol)
   Genes: HMPREF9081_RS00195 or HMPREF9081_RS00530

12. stearoyl-lipoteichoic acid synthesis (n=24), linked, unsubstituted (TECA1S180), EC 2.7.8.12
   24 CDPglycerol + Diglucosyl-1,2 distearoylglycerol <-> 24 CMP + 24 H+ + Stearoyllipoteichoic acid (n=24), linked, unsubstituted  (cytosol)
   Genes: HMPREF9081_RS12835

13. stearoyl-lipoteichoic acid synthesis (n=24), linked, N-acetylglucosamine substituted (TECA5S180), EC 2.7.8.-
   Stearoyllipoteichoic acid (n=24), linked, unsubstituted + 24 UDP-N-acetyl-alpha-D-glucosamine(2-) <-> 24 H+ + Stearoyllipoteichoic acid (n=24), linked, N-acetyl-D-glucosamine + 24 UDP  (cytosol)
   Genes: HMPREF9081_RS00530 or HMPREF9081_RS00195

14. anteisopentadecanoyl-lipoteichoic acid synthesis (n=24), linked, unsubstituted (TECA1SAI15), EC 2.7.8.12
   24 CDPglycerol + Diglucosyl-1,2 dianteisopentadecanoylglycerol <-> Anteisopentadecanoyllipoteichoic acid (n=24), linked, unsubstituted + 24 CMP + 24 H+  (cytosol)
   Genes: HMPREF9081_RS12835

15. anteisopentadecanoyl-lipoteichoic acid synthesis (n=24), linked, N-acetylglucosamine substituted (TECA5SAI15), EC 2.7.8.-
   Anteisopentadecanoyllipoteichoic acid (n=24), linked, unsubstituted + 24 UDP-N-acetyl-alpha-D-glucosamine(2-) <-> Anteisopentadecanoyllipoteichoic acid (n=24), linked, N-acetyl-D-glucosamine + 24 H+ + 24 UDP  (cytosol)
   Genes: HMPREF9081_RS00195 or HMPREF9081_RS00530

16. anteisoheptadecanoyl-lipoteichoic acid synthesis (n=24), linked, unsubstituted (TECA1SAI17), EC 2.7.8.12
   24 CDPglycerol + Diglucosyl-1,2 dianteisoheptadecanoylglycerol <-> Anteisoheptadecanoyllipoteichoic acid (n=24), linked, unsubstituted + 24 CMP + 24 H+  (cytosol)
   Genes: HMPREF9081_RS12835

17. anteisoheptadecanoyl-lipoteichoic acid synthesis (n=24), linked, N-acetylglucosamine substituted (TECA5SAI17), EC 2.7.8.-
   Anteisoheptadecanoyllipoteichoic acid (n=24), linked, unsubstituted + 24 UDP-N-acetyl-alpha-D-glucosamine(2-) <-> Anteisoheptadecanoyllipoteichoic acid (n=24), linked, N-acetyl-D-glucosamine + 24 H+ + 24 UDP  (cytosol)
   Genes: HMPREF9081_RS00530 or HMPREF9081_RS00195

18. isotetradecanoyl-lipoteichoic acid synthesis (n=24), linked, unsubstituted (TECA1SI14), EC 2.7.8.12
   24 CDPglycerol + Diglucosyl-1,2 diisotetradecanoylglycerol <-> 24 CMP + 24 H+ + Isotetradecanoyllipoteichoic acid (n=24), linked, unsubstituted  (cytosol)
   Genes: HMPREF9081_RS12835

19. isotetradecanoyl-lipoteichoic acid synthesis (n=24), linked, N-acetylglucosamine substituted (TECA5SI14), EC 2.7.8.-
   Isotetradecanoyllipoteichoic acid (n=24), linked, unsubstituted + 24 UDP-N-acetyl-alpha-D-glucosamine(2-) <-> 24 H+ + Isotetradecanoyllipoteichoic acid (n=24), linked, N-acetyl-D-glucosamine + 24 UDP  (cytosol)
   Genes: HMPREF9081_RS00195 or HMPREF9081_RS00530

20. isopentadecanoyl-lipoteichoic acid synthesis (n=24), linked, unsubstituted (TECA1SI15), EC 2.7.8.12
   24 CDPglycerol + Diglucosyl-1,2 diisopentadecanoylglycerol <-> 24 CMP + 24 H+ + Isopentadecanoyllipoteichoic acid (n=24), linked, unsubstituted  (cytosol)
   Genes: HMPREF9081_RS12835

21. isopentadecanoyl-lipoteichoic acid synthesis (n=24), linked, N-acetylglucosamine substituted (TECA5SI15), EC 2.7.8.-
   Isopentadecanoyllipoteichoic acid (n=24), linked, unsubstituted + 24 UDP-N-acetyl-alpha-D-glucosamine(2-) <-> 24 H+ + Isopentadecanoyllipoteichoic acid (n=24), linked, N-acetyl-D-glucosamine + 24 UDP  (cytosol)
   Genes: HMPREF9081_RS00530 or HMPREF9081_RS00195

22. isohexadecanoyl-lipoteichoic acid synthesis (n=24), linked, unsubstituted (TECA1SI16), EC 2.7.8.12
   24 CDPglycerol + Diglucosyl-1,2 diisohexadecanoylglycerol <-> 24 CMP + 24 H+ + Isohexadecanoyllipoteichoic acid (n=24), linked, unsubstituted  (cytosol)
   Genes: HMPREF9081_RS12835

23. isohexadecanoyl-lipoteichoic acid synthesis (n=24), linked, N-acetylglucosamine substituted (TECA5SI16), EC 2.7.8.-
   Isohexadecanoyllipoteichoic acid (n=24), linked, unsubstituted + 24 UDP-N-acetyl-alpha-D-glucosamine(2-) <-> 24 H+ + Isohexadecanoyllipoteichoic acid (n=24), linked, N-acetyl-D-glucosamine + 24 UDP  (cytosol)
   Genes: HMPREF9081_RS00530 or HMPREF9081_RS00195

24. isoheptadecanoyl-lipoteichoic acid synthesis (n=24), linked, unsubstituted (TECA1SI17), EC 2.7.8.12
   24 CDPglycerol + Diglucosyl-1,2 diisoheptadecanoylglycerol <-> 24 CMP + 24 H+ + Isoheptadecanoyllipoteichoic acid (n=24), linked, unsubstituted  (cytosol)
   Genes: HMPREF9081_RS12835

25. isoheptadecanoyl-lipoteichoic acid synthesis (n=24), linked, N-acetylglucosamine substituted (TECA5SI17), EC 2.7.8.-
   Isoheptadecanoyllipoteichoic acid (n=24), linked, unsubstituted + 24 UDP-N-acetyl-alpha-D-glucosamine(2-) <-> 24 H+ + Isoheptadecanoyllipoteichoic acid (n=24), linked, N-acetyl-D-glucosamine + 24 UDP  (cytosol)
   Genes: HMPREF9081_RS00195 or HMPREF9081_RS00530

26. UDP-N-acetylenolpyruvoylglucosamine reductase (UAPGR), EC 1.1.1.158
   H+ + NADPH + UDP-N-acetyl-3-O-(1-carboxyvinyl)-D-glucosamine -> NADP+ + UDP-N-acetylmuramate  (cytosol)
   Genes: HMPREF9081_RS06610

27. UDP-N-acetylmuramoyl-L-alanine synthetase (UAMAS), EC 6.3.2.8
   L-alanine + ATP + UDP-N-acetylmuramate -> ADP + H+ + phosphate + UDP-N-acetylmuramoyl-L-alanine  (cytosol)
   Genes: HMPREF9081_RS04680

28. UDP-N-acetylmuramoyl-L-alanyl-D-glutamate synthetase (UAMAGS), EC 6.3.2.9
   ATP + D-Glutamate + UDP-N-acetylmuramoyl-L-alanine -> ADP + H+ + phosphate + UDP-N-acetylmuramoyl-L-alanyl-D-glutamate  (cytosol)
   Genes: HMPREF9081_RS04670

29. UDP-N-acetylmuramoyl-L-alanyl-D-glutamyl-meso-2,6-diaminopimelate synthetase (UAAGDS), EC 6.3.2.13
   meso-2,6-Diaminoheptanedioate + ATP + UDP-N-acetylmuramoyl-L-alanyl-D-glutamate -> ADP + H+ + phosphate + UDP-N-acetylmuramoyl-L-alanyl-D-gamma-glutamyl-meso-2,6-diaminopimelate  (cytosol)
   Genes: HMPREF9081_RS04655

30. UDP-N-acetylmuramoyl-L-alanyl-D-glutamyl-meso-2,6-diaminopimeloyl-D-alanyl-D-alanine synthetase (UGMDDS), EC 6.3.2.15
   D-Alanyl-D-alanine + ATP + UDP-N-acetylmuramoyl-L-alanyl-D-gamma-glutamyl-meso-2,6-diaminopimelate -> ADP + H+ + phosphate + UDP-N-acetylmuramoyl-L-alanyl-D-glutamyl-meso-2,6-diaminopimeloyl-D-alanyl-D-alanine  (cytosol)

31. phospho-N-acetylmuramoyl-pentapeptide-transferase (meso-2,6-diaminopimelate) (PAPPT3), EC 2.7.8.13
   Undecaprenyl phosphate + UDP-N-acetylmuramoyl-L-alanyl-D-glutamyl-meso-2,6-diaminopimeloyl-D-alanyl-D-alanine -> Undecaprenyl-diphospho-N-acetylmuramoyl-L-alanyl-D-glutamyl-meso-2,6-diaminopimeloyl-D-alanyl-D-alanine + UMP  (cytosol)
   Genes: HMPREF9081_RS04665

32. UDP-N-acetylglucosamine-N-acetylmuramyl-(pentapeptide)pyrophosphoryl-undecaprenol N-acetylglucosamine transferase (UAGPT3), EC 2.4.1.227
   UDP-N-acetyl-alpha-D-glucosamine(2-) + Undecaprenyl-diphospho-N-acetylmuramoyl-L-alanyl-D-glutamyl-meso-2,6-diaminopimeloyl-D-alanyl-D-alanine -> H+ + Undecaprenyl-diphospho-N-acetylmuramoyl-(N-acetylglucosamine)-L-ala-D-glu-meso-2,6-diaminopimeloyl-D-ala-D-ala + UDP  (cytosol)
   Genes: HMPREF9081_RS04675

33. Peptidoglycan subunit synthesis (PEPGLY)
   Peptidoglycan polymer (n-1 subunits) + H+ + Undecaprenyl-diphospho-N-acetylmuramoyl-(N-acetylglucosamine)-L-ala-D-glu-meso-2,6-diaminopimeloyl-D-ala-D-ala -> Peptidoglycan polymer (n subunits) + CO2 + Undecaprenyl diphosphate  (cytosol)
   Genes: HMPREF9081_RS05815 or HMPREF9081_RS06545

34. undecaprenyl-diphosphatase (UDCPDP), EC 3.6.1.27
   H2O + Undecaprenyl diphosphate -> H+ + phosphate + Undecaprenyl phosphate  (cytosol)
   Genes: HMPREF9081_RS07770

35. UDP-N-acetylglucosamine:undecaprenylphosphate N-acetylglucosamine -1-phosphate transferase (ACGAMT), EC 2.7.8.33
   UDP-N-acetyl-alpha-D-glucosamine(2-) + Undecaprenyl phosphate -> UMP + Undecaprenyl diphospho N-acetyl-glucosamine  (cytosol)
   Genes: HMPREF9081_RS00530 or HMPREF9081_RS00195

36. phospho-N-acetylmuramoyl-pentapeptide-transferase (gamma-glutamate) (PAPPT2), EC 2.7.8.13
   UDP-N-acetylmuramoyl-L-alanyl-gamma-D-glutamyl-L-lysyl-D-alanyl-D-alanine + Undecaprenyl phosphate -> Undecaprenyl-diphospho-N-acetylmuramoyl-L-alanyl-gamma-D-glutamyl-L-lysyl-D-alanyl-D-alanine + UMP  (cytosol)
   Genes: HMPREF9081_RS04665

37. UDP-N-acetylglucosamine-N-acetylmuramyl-(pentapeptide)pyrophosphoryl-undecaprenol N-acetylglucosamine transferase (UAGPT2), EC 2.4.1.227
   Undecaprenyl-diphospho-N-acetylmuramoyl-L-alanyl-gamma-D-glutamyl-L-lysyl-D-alanyl-D-alanine + UDP-N-acetyl-alpha-D-glucosamine(2-) -> H+ + Undecaprenyl-diphospho-N-acetylmuramoyl-(N-acetylglucosamine)-L-alanyl-gamma-D-glutamyl-L-lysyl-D-alanyl-D-alanine + UDP  (cytosol)
   Genes: HMPREF9081_RS04675

38. Undecaprenyl diphosphate synthase (UDCPDPS), EC 2.5.1.31
   Farnesyl diphosphate + 8 Isopentenyl diphosphate -> 8 Diphosphate + Undecaprenyl diphosphate  (cytosol)
   Genes: HMPREF9081_RS09155